ERK1/ERK2 pathway

Organism: Danio rerio
Source: Reactome R-DRE-5684996

Inferred computationally, by protein orthology, from the curated human pathway; names of forms and residue numbers follow that pathway's proteins.

Parent pathway: MAPK family signaling cascades
Sub-pathways:
- RAF/MAP kinase cascade
- RAF-independent MAPK1/3 activation

PMID: 16393692, 17496910, 25378393, 10228009, 21779496, 15520807, 18199641, 22569528, 17496909, 19520853

Members (sub-pathways included) (182): A0A0N4SUD2, A0A0R4IE78, A0A0R4INZ6, A0A2R8RKR5, A0A8M1PRY0, A0A8M3AQW8, A8E7C6, A8E7N8, E7F1P1, E7F5A7, E7FCS5, E7FFY1, F1QC00, F1RB57, F1RC43, abhd17aa, abhd17ab, abhd17c, adrm1, angpt1, apbb1ip, araf, arrb1, arrb2a, bcl2l1, braf, brap, cdk1, cntfr, csk, cul3b, dab2ipb, dusp1, dusp10, dusp16, dusp2, dusp4, dusp5, dusp6, dusp7, dusp8a, egfra, epgn, erbb2, erbb3b, erbb4a, fga, fgb, fgf10a, fgf16, fgf17, fgf18a, fgf19, fgf1a, fgf2, fgf20a, fgf20b, fgf22, fgf23, fgf3, fgf4, fgf5, fgf7, fgf8a, fgfr1a, fgfr2, fgfr3, fgfr4, fgg, fn1a, fnta, fntb, frs2b, frs3, fynb, gdnfa, gfra1a, gfra2a, grb2a, grb2b, hbegfa, hgfa, hrasb, icmt, il11ra, il17rd, il6, il6st, iqgap1, irs1, irs2b, itga2b, itgb3b, jak1, jak2b, kita, kitlga, klb, kras, lamtor2, lamtor3, lypla1, map2k1, map2k2a, mapk1, mapk12a, mapk3, met, nras, nrg1, nrg2b, pdgfab, pdgfbb, pdgfra, pea15, pebp1, pik3ca, pik3cb, pik3r1, pik3r2, ppp1cbl, ppp1cc, ppp5c, psma1, psma2a, psma2b, psma3, psma4, psma5, psma6a, psmb1, psmb13a, psmb2, psmb3, psmb5, psmb6, psmc1a, psmc2, psmc3, psmc4, psmc5, psmc6, psmd1, psmd11b, psmd12, psmd13, psmd14, psmd3, psmd6, psmd7, psmd8, ptpn3, ptpra, raf1a, ranbp9, rap1ab, rap1b, rasa1a, rasal3, rasgrf2b, rasgrp3, rbx1, rce1a, rgl1, rps27a, shoc2, sos1, spred1, spred2b, sptan1, sptbn2, src, syngap1b, tek, uba52, ubc, usp42, vcla, vwf, wdr83, ywhaba, ywhabb